GMP biosynthesis in Metabacillus indicus

Class: Purine metabolism. Proteins placed by automatic annotation (unreviewed entries).

Sub-pathway: GMP from XMP (L-Gln route)
Step 1 of 1: GMP synthase (glutamine-hydrolyzing) (EC 6.3.5.2). Genes: guaA (GS18_0214955, A0A084GQE9)
  XMP + L-glutamine + ATP + H2O = GMP + L-glutamate + AMP + diphosphate + 2 H(+) [RHEA:11680]
